Oxylipin biosynthesis in Phtheirospermum japonicum

Class: Lipid metabolism. Proteins placed by automatic annotation (unreviewed entries).

Other members. Genes: PHJA_000545100 (A0A830BJA4), PHJA_001013900 (A0A830BRP6), PHJA_000844300 (A0A830BTP9), PHJA_001586000 (A0A830C5M2), PHJA_001586300 (A0A830C5N7), PHJA_002899000 (A0A830DCW0)
